Gluconeogenesis in Sphaerotilus sulfidivorans D-507

Genome GCF_008329925.1 (Betaproteobacteria); 3 of 6 orthologous groups present.

- PpsA, Phosphoenolpyruvate synthase/pyruvate phosphate dikinase (COG0574; EC 2.7.9.1;EC 2.7.9.2): EWH46_RS06950 (WP_149503269.1, 799 aa)
- PckG, Phosphoenolpyruvate carboxykinase, GTP-dependent (COG1274; EC 4.1.1.32): EWH46_RS15585 (WP_149504677.1, 626 aa)
- Fbp, Fructose-1,6-bisphosphatase (COG0158; EC 3.1.3.11): EWH46_RS11950 (WP_149504111.1, 342 aa), EWH46_RS15305 (WP_149504647.1, 375 aa)
Not found in this genome: PckA (COG1866), FbpC (COG3855), SuhB (COG0483)
